Organism: Anaerohalosphaera lusitana. Proteins placed by automatic annotation (unreviewed entries).

Sub-pathway: L-threonine from L-aspartate
Step 1 of 5: aspartate kinase (EC 2.7.2.4). Genes: lysC (STSP2_01831, A0A1U9NL44)
  L-aspartate + ATP = 4-phospho-L-aspartate + ADP [RHEA:23776]
Step 2 of 5: aspartate-semialdehyde dehydrogenase (EC 1.2.1.11). Genes: asd (STSP2_03399, A0A1U9NR19)
  L-aspartate 4-semialdehyde + phosphate + NADP(+) = 4-phospho-L-aspartate + NADPH + H(+) [RHEA:24284]
Step 3 of 5: homoserine dehydrogenase (EC 1.1.1.3). Genes: hom (STSP2_02487, A0A1U9NNJ0)
  L-homoserine + NADP(+) = L-aspartate 4-semialdehyde + NADPH + H(+) [RHEA:15761]

Pathway: L-threonine biosynthesis (amino-acid biosynthesis) in Anaerohalosphaera lusitana.
